One subsystem of EMBL GEMs Methylocella silvestris BL2, a genome-scale metabolic model of Methylocella silvestris BL2: 19 reactions and 22 genes.
The model file names no subsystems; reactions are grouped by the subsystem or pathway that their identifiers have in BiGG, VMH, KEGG or MetaCyc, so a group may be only a fragment of its pathway.

reaction | equation | compartment | EC | gene rule | PMID
3-deoxy-D-arabino-heptulosonate 7-phosphate synthetase | D-Erythrose 4-phosphate + H2O + Phosphoenolpyruvate => 2-Dehydro-3-deoxy-D-arabino-heptonate 7-phosphate + Phosphate | cytosol | 2.5.1.54 | WP_012589176.1 | -
3-dehydroquinate synthase | 2-Dehydro-3-deoxy-D-arabino-heptonate 7-phosphate => 3-Dehydroquinate + Phosphate | cytosol | 4.2.3.4 | WP_012591318.1 | -
3-dehydroquinate dehydratase, irreversible | 3-Dehydroquinate => 3-Dehydroshikimate + H2O | cytosol | 4.2.1.10 | WP_012589557.1 or WP_012592810.1 | -
Shikimate dehydrogenase | 3-Dehydroshikimate + H+ + NADPH <=> NADP+ + Shikimate | cytosol | 1.1.1.282 | WP_012591530.1 | -
Shikimate kinase | ATP + Shikimate => ADP + H+ + Shikimate 5-phosphate | cytosol | 2.7.1.71 | - | -
3-phosphoshikimate 1-carboxyvinyltransferase | Phosphoenolpyruvate + Shikimate 5-phosphate <=> 5-O-(1-Carboxyvinyl)-3-phosphoshikimate + Phosphate | cytosol | 2.5.1.19 | WP_012589657.1 | -
Chorismate synthase | 5-O-(1-Carboxyvinyl)-3-phosphoshikimate => Chorismate + Phosphate | cytosol | 4.2.3.5 | WP_012589886.1 | -
Anthranilate synthase | Chorismate + L-Glutamine => Anthranilate + L-Glutamate + H+ + Pyruvate | cytosol | 4.1.3.27 | WP_012591396.1 or (WP_012589547.1 and WP_012589548.1) or (WP_012589548.1 and WP_012591396.1) | -
Anthranilate phosphoribosyltransferase | Anthranilate + 5-Phospho-alpha-D-ribose 1-diphosphate => Diphosphate + N-(5-Phospho-D-ribosyl)anthranilate | cytosol | 2.4.2.18 | WP_012589546.1 or WP_012591396.1 | -
Phosphoribosylanthranilate isomerase (irreversible) | N-(5-Phospho-D-ribosyl)anthranilate => 1-(2-Carboxyphenylamino)-1-deoxy-D-ribulose 5-phosphate | cytosol | 5.3.1.24 | WP_012589197.1 | -
Indole-3-glycerol-phosphate synthase | 1-(2-Carboxyphenylamino)-1-deoxy-D-ribulose 5-phosphate + H+ => C'-(3-Indolyl)-glycerol 3-phosphate + CO2 + H2O | cytosol | 4.1.1.48 | WP_012589545.1 or WP_012590192.1 | -
Tryptophan synthase (indoleglycerol phosphate) | C'-(3-Indolyl)-glycerol 3-phosphate + L-Serine => Glyceraldehyde 3-phosphate + H2O + L-Tryptophan | cytosol | 4.2.1.20 | WP_012589198.1 and WP_012590437.1 | -
Tryptophan synthase (indoleglycerol phosphate) | C'-(3-Indolyl)-glycerol 3-phosphate => Glyceraldehyde 3-phosphate + Indole | cytosol | 4.2.1.20 | WP_012590437.1 | -
Tryptophan synthase (indole) | Indole + L-Serine => H2O + L-Tryptophan | cytosol | 4.2.1.20 | WP_012589198.1 | -
Phenylalanine transaminase | 2-Oxoglutarate + L-Phenylalanine <=> L-Glutamate + Phenylpyruvate | cytosol | 2.6.1.9 | WP_012590247.1 or WP_012591002.1 or WP_012591503.1 or WP_012591941.1 | -
Tyrosine transaminase | 2-Oxoglutarate + L-Tyrosine <=> 3-(4-Hydroxyphenyl)pyruvate + L-Glutamate | cytosol | 2.6.1.1, 2.6.1.5, 2.6.1.57 | WP_012590247.1 or WP_012591941.1 | -
Chorismate mutase | Chorismate => Prephenate | cytosol | 5.4.99.5 | - | -
Prephenate dehydrogenase | NAD+ + Prephenate => 3-(4-Hydroxyphenyl)pyruvate + CO2 + NADH | cytosol | 1.3.1.12 | WP_012589657.1 or WP_012590248.1 | -
Prephenate dehydratase | H+ + Prephenate => CO2 + H2O + Phenylpyruvate | cytosol | 4.2.1.91 | WP_012592861.1 | -

Subsystem: Tyrosine, Tryptophan, and Phenylalanine Metabolism